Mureine biosynthesis in Rhodophyticola CCM32

Genome GCF_004751985.1 (Alphaproteobacteria); 11 of 11 orthologous groups present.

- MurA, UDP-N-acetylglucosamine enolpyruvyl transferase (COG0766; EC 2.5.1.7): E2K80_RS04610 (WP_135373215.1, 423 aa)
- MurB, UDP-N-acetylmuramate dehydrogenase (COG0812; 1.3.1.98): E2K80_RS09595 (WP_135374812.1, 311 aa)
- MurC, UDP-N-acetylmuramate-alanine ligase (COG0773; EC 6.3.2.8): E2K80_RS09615 (WP_135374816.1, 470 aa)
- MurD, UDP-N-acetylmuramoylalanine-D-glutamate ligase (COG0771; EC 6.3.2.9): E2K80_RS09635 (WP_135374819.1, 467 aa)
- MurE, UDP-N-acetylmuramyl tripeptide synthase (COG0769; EC 6.3.2.13): E2K80_RS09650 (WP_135374822.1, 492 aa)
- MurF, UDP-N-acetylmuramyl pentapeptide synthase (COG0770; EC 6.3.2.10): E2K80_RS09645 (WP_135374821.1, 471 aa)
- Rfe, UDP-N-acetylmuramyl pentapeptide phosphotransferase/UDP-N-acetylglucosamine-1-phosphate transferase (COG0472; EC 2.7.8.13): E2K80_RS09640 (WP_135374820.1, 361 aa)
- MurG, UDP-N-acetylglucosamine:LPS N-acetylglucosamine transferase (COG0707; EC 2.4.1.227): E2K80_RS09620 (WP_135374817.1, 366 aa)
- MurI, Glutamate racemase (COG0796; EC 5.1.1.3): E2K80_RS06030 (WP_135373699.1, 271 aa)
- DdlA, D-alanine-D-alanine ligase (COG1181; EC 6.3.2.4): E2K80_RS09590 (WP_135374811.1, 316 aa)
- Alr, Alanine racemase (COG0787; EC 5.1.1.1): E2K80_RS02655 (WP_135372502.1, 347 aa), E2K80_RS08640 (WP_168193138.1, 262 aa)
